Pathway: Butanoate metabolism - Vreelandella sulfidaeris
KEGG pathway hsr00650
Organism: Vreelandella sulfidaeris (Prokaryotes > Bacteria > other Gammaproteobacteria > Vreelandella)
The steps and any description are KEGG's general ones. This genome's genes are matched to them by orthology.
Class: Metabolism > Carbohydrate metabolism

GABA (gamma-Aminobutyrate) shunt (module M00027, partly present)
Step 1: L-Glutamate => 4-Aminobutanoate. Reaction R00261. No gene is listed for this step.
Step 2: 4-Aminobutanoate <=> Succinate semialdehyde. 4-Aminobutanoate + 2-Oxoglutarate <=> Succinate semialdehyde + L-Glutamate (R01648, EC 2.6.1.19). Catalysed by 4-aminobutyrate aminotransferase / (S)-3-amino-2-methylpropionate transaminase / 5-aminovalerate transaminase: HSBAA_10150, HSBAA_59680.
Step 3: Succinate semialdehyde => Succinate. Succinate semialdehyde + NAD+ + H2O <=> Succinate + NADH + H+ (R00713, EC 1.2.1.16). Catalysed by succinate-semialdehyde dehydrogenase / glutarate-semialdehyde dehydrogenase: HSBAA_59700, HSBAA_28050, HSBAA_59690. Alternatively: Succinate semialdehyde + NADP+ + H2O <=> Succinate + NADPH + H+ (R00714, EC 1.2.1.16, 1.2.1.79). Catalysed by succinate-semialdehyde dehydrogenase / glutarate-semialdehyde dehydrogenase: HSBAA_59700, HSBAA_28050, HSBAA_59690.

Further reactions
  (S)-3-Hydroxy-3-methylglutaryl-CoA => Acetoacetate + Acetyl-CoA. (S)-3-Hydroxy-3-methylglutaryl-CoA <=> Acetyl-CoA + Acetoacetate (R01360, EC 4.1.3.4). Catalysed by hydroxymethylglutaryl-CoA lyase: HSBAA_57570, liuE (HSBAA_26350).
  Acetoacetate <=> Acetoacetyl-CoA. Succinyl-CoA + Acetoacetate <=> Succinate + Acetoacetyl-CoA (R00410, EC 2.8.3.5). Catalysed by 3-oxoacid CoA-transferase subunit A: HSBAA_31490; 3-oxoacid CoA-transferase subunit B: HSBAA_31510.
  Succinate <=> Fumarate. Quinone + Succinate <=> Hydroquinone + Fumarate (R02164, EC 1.3.5.1). Catalysed by succinate dehydrogenase flavoprotein subunit: HSBAA_16780; succinate dehydrogenase iron-sulfur subunit: sdhB (HSBAA_16790); succinate dehydrogenase membrane anchor subunit: sdhD (HSBAA_16750); succinate dehydrogenase flavoprotein subunit: frdA (HSBAA_59560); succinate dehydrogenase iron-sulfur subunit: HSBAA_59540; succinate dehydrogenase subunit C: frdC (HSBAA_59530); succinate dehydrogenase subunit D: HSBAA_59520.
  (R)-Malate <=> Pyruvate. (R)-Malate + NAD+ <=> Pyruvate + CO2 + NADH + H+ (R00215, EC 1.1.1.83). Catalysed by tartrate dehydrogenase/decarboxylase / D-malate dehydrogenase: HSBAA_44350.
  Pyruvate => (S)-2-Acetolactate. (S)-2-Acetolactate + CO2 <=> 2 Pyruvate (R00226, EC 2.2.1.6). Catalysed by acetolactate synthase I/II/III large subunit: HSBAA_57660; acetolactate synthase I/III small subunit: ilvH (HSBAA_55040).
  Crotonoyl-CoA => Butanoyl-CoA. Butanoyl-CoA + NAD+ <=> Crotonoyl-CoA + NADH + H+ (R01171, EC 1.3.1.44). Catalysed by enoyl-[acyl-carrier protein] reductase / trans-2-enoyl-CoA reductase (NAD+): HSBAA_46920.
  Crotonoyl-CoA <=> (S)-3-Hydroxybutanoyl-CoA. (S)-3-Hydroxybutanoyl-CoA <=> Crotonoyl-CoA + H2O (R03026, EC 4.2.1.150, 4.2.1.17). Catalysed by short-chain-enoyl-CoA hydratase: HSBAA_15800, HSBAA_52120; 3-hydroxyacyl-CoA dehydrogenase / enoyl-CoA hydratase / 3-hydroxybutyryl-CoA epimerase / enoyl-CoA isomerase: HSBAA_40570.
  (S)-3-Hydroxybutanoyl-CoA <=> Acetoacetyl-CoA. (S)-3-Hydroxybutanoyl-CoA + NAD+ <=> Acetoacetyl-CoA + NADH + H+ (R01975, EC 1.1.1.35). Catalysed by 3-hydroxyacyl-CoA dehydrogenase / enoyl-CoA hydratase / 3-hydroxybutyryl-CoA epimerase / enoyl-CoA isomerase: HSBAA_40570.
  (S)-3-Hydroxybutanoyl-CoA <=> Acetoacetyl-CoA. (S)-3-Hydroxybutanoyl-CoA + NADP+ <=> Acetoacetyl-CoA + NADPH + H+ (R01976, EC 1.1.1.157). Catalysed by 3-hydroxybutyryl-CoA dehydrogenase: HSBAA_15790, HSBAA_34780.
  (S)-3-Hydroxybutanoyl-CoA <=> (R)-3-Hydroxybutanoyl-CoA (R03276, EC 5.1.2.3). Catalysed by 3-hydroxyacyl-CoA dehydrogenase / enoyl-CoA hydratase / 3-hydroxybutyryl-CoA epimerase / enoyl-CoA isomerase: HSBAA_40570.
  (R)-3-Hydroxybutanoyl-CoA <=> Acetoacetyl-CoA. (R)-3-Hydroxybutanoyl-CoA + NADP+ <=> Acetoacetyl-CoA + NADPH + H+ (R01977, EC 1.1.1.36). Catalysed by acetoacetyl-CoA reductase: HSBAA_06160.
  (R)-3-Hydroxybutanoyl-CoA <=> Poly-beta-hydroxybutyrate. n (R)-3-Hydroxybutanoyl-CoA <=> Poly-beta-hydroxybutyrate + n CoA (R04254, EC 2.3.1.304). Catalysed by poly[(R)-3-hydroxyalkanoate] polymerase subunit PhaC: HSBAA_42960.
  2-Hydroxyglutarate <=> 2-Hydroxyglutaryl-CoA. Acetyl-CoA + 2-Hydroxyglutarate <=> Acetate + 2-Hydroxyglutaryl-CoA (R04000, EC 2.8.3.12). Catalysed by glutaconate CoA-transferase, subunit A: HSBAA_65310; glutaconate CoA-transferase, subunit B: HSBAA_65300.
  Glutaconyl-1-CoA => Crotonoyl-CoA. Glutaconyl-1-CoA <=> Crotonoyl-CoA + CO2 (R03028, EC 1.3.8.6, 7.2.4.5). Catalysed by carboxybiotin decarboxylase: oadB (HSBAA_10760).
